Acetyl-CoA biosynthesis in Ascodesmis nigricans

Class: Metabolic intermediate biosynthesis. Proteins placed by automatic annotation (unreviewed entries).

Sub-pathway: acetyl-CoA from acetate
Step 1 of 2: acetate kinase (EC 2.7.2.1). Genes: EX30DRAFT_337839 (A0A4S2N8C9)
  acetate + ATP = acetyl phosphate + ADP [RHEA:11352]
